Clusters of the STRING functional association network
Organism: Chlamydomonas reinhardtii

Respiratory chain complex III: QCR7, QCR1, QCR9, risp, cyc1
Microtubule plus-end binding, and NudC family: NUDC, CHLRE_13g567050v5, CHLRE_09g386700v5, CHLRE_07g329600v5, CHLRE_07g334300v5, CHLRE_06g278212v5, CHLRE_06g283350v5, CHLRE_03g149800v5, TUE, CHLRE_03g190050v5, A8IW64_CHLRE, A8J7M5_CHLRE, EB1
NudC family, and Microtubule depolymerization: NUDC, CHLRE_09g386700v5, CHLRE_03g190050v5, A8IW64_CHLRE, A8J7M5_CHLRE
Mitochondrial respiratory chain complex I assembly: CHLRE_13g584750v5, CHLRE_12g496800v5, CHLRE_09g401150v5, CHLRE_03g194300v5, CHLRE_02g096400v5, NUOAF1
Cytoprotection by HMOX1, and Cytochrome c6: SCO1, CHLRE_13g585750v5, COX10, COX13, COX15, COX4, COX12, CYC6, COX11, SHY1, cox2b, cox2a, cox3, COX17
Mixed, incl. Respiratory chain complex IV, and Cytochrome-c oxidase activity: COX10, COX15, COX4, COX12, COX11, cox2b, cox3, COX17
Proton-transporting two-sector ATPase complex, and P-type ATPase, subfamily IIIA: CHLRE_17g739426v5, CHLRE_15g635850v5, CHLRE_12g514250v5, CHLRE_12g557600v5, CHLRE_11g467705v5, CHLRE_11g468600v5, ATPG, ATP1B, CHLRE_10g436950v5, ATPvD2, CHLRE_08g377100v5, CHLRE_05g239250v5, CHLRE_04g220350v5, CHLRE_03g165050v5, CHLRE_03g169950v5, CHLRE_01g044050v5, ATPvH, ATPC, ATPvL1, ATPvC, ATPvF, ATPvA1, ATPvB, IPY1, ATP15, ATPvD1, PMH1, ATP2, ATPvE, IPY3, ATPvA2, ATP5, ATPvL2, ATP4, ATPvG, ATPD, ATP9A, ATP9B, atpI, atpB, atpE, atpA, atpH, atpF, ATP6, PMA2, atpA-2
Proton-transporting two-sector ATPase complex: CHLRE_17g739426v5, CHLRE_15g635850v5, CHLRE_12g514250v5, CHLRE_12g557600v5, CHLRE_11g467705v5, CHLRE_11g468600v5, ATPG, ATP1B, CHLRE_10g436950v5, ATPvD2, CHLRE_05g239250v5, CHLRE_04g220350v5, CHLRE_03g169950v5, CHLRE_01g044050v5, ATPvH, ATPC, ATPvL1, ATPvC, ATPvF, ATPvA1, ATPvB, ATP15, ATPvD1, ATP2, ATPvE, ATPvA2, ATP5, ATPvL2, ATP4, ATPvG, ATPD, ATP9A, ATP9B, atpI, atpB, atpE, atpA, atpH, atpF, ATP6, atpA-2
Proton-transporting ATP synthase complex: CHLRE_15g635850v5, ATPG, ATP1B, ATPC, ATP15, ATP2, ATP5, ATP4, ATPD, ATP9A, ATP9B, atpI, atpB, atpE, atpA, atpH, atpF, ATP6, atpA-2
Mitochondrial proton-transporting ATP synthase complex, and ATP synthase A chain: CHLRE_15g635850v5, ATP2, ATP4, ATP9B, ATP6, atpA-2
ATP synthesis: ATPC, atpI, atpB, atpE, atpA
Insulin receptor recycling: CHLRE_17g739426v5, CHLRE_11g467705v5, CHLRE_11g468600v5, CHLRE_10g436950v5, ATPvD2, CHLRE_04g220350v5, CHLRE_01g044050v5, ATPvH, ATPvL1, ATPvC, ATPvF, ATPvA1, ATPvB, ATPvD1, ATPvE, ATPvA2, ATPvL2, ATPvG
Proton-transporting V-type ATPase complex: ATPvD2, CHLRE_04g220350v5, CHLRE_01g044050v5, ATPvH, ATPvL1, ATPvC, ATPvF, ATPvA1, ATPvB, ATPvD1, ATPvE, ATPvL2, ATPvG
Proton-transporting V-type ATPase, V1 domain, and V-ATPase proteolipid subunit: ATPvD2, ATPvH, ATPvC, ATPvF, ATPvA1, ATPvB, ATPvD1, ATPvL2
Microtubule plus-end binding, and Tubulin, C-terminal: CHLRE_13g567050v5, CHLRE_06g278212v5, CHLRE_06g283350v5, TUE, EB1
P-type ATPase, subfamily IIIA, and Pyrophosphate hydrolysis: CHLRE_03g165050v5, IPY1, PMH1, IPY3, PMA2
Respiratory chain complex II assembly, and FAD-dependent oxidoreductase 2, FAD binding domain: CHLRE_17g696600v5, CHLRE_16g668250v5, CHLRE_02g073800v5, A8HTL0_CHLRE, A8IYH7_CHLRE, A8J8W4_CHLRE
Mitochondrial proton-transporting ATP synthase complex assembly, and ATPase, AAA-type, conserved site: ATP12a, CHLRE_12g540051v5, CHLRE_10g437050v5, CHLRE_05g234661v5, CHLRE_02g106450v5, CBP3
Protein targeting to mitochondrion, and Mitochondrial calcium ion transport: CHLRE_19g750847v5, CHLRE_17g729200v5, RSEP1, CHLRE_16g650800v5, TIM44, FAP173, CHLRE_14g616600v5, CHLRE_14g625625v5, CGE2, CHLRE_14g633000v5, CHLRE_13g568400v5, CHLRE_13g575750v5, CHLRE_12g505950v5, CHLRE_12g552001v5, CHLRE_12g548900v5, CHLRE_11g468250v5, CHLRE_10g420550v5, CHLRE_10g434150v5, CHLRE_10g434250v5, CHLRE_10g447225v5, CHLRE_09g393950v5, OEP80, TIM21, PAM16, CHLRE_08g375200v5, CHLRE_07g352350v5, CHLRE_07g355100v5, CHLRE_07g355150v5, CHLRE_06g267750v5, CHLRE_06g308900v5, RBL7, CHLRE_03g169050v5, CHLRE_03g177850v5, CHLRE_03g177900v5, CHLRE_03g201100v5, CHLRE_02g078966v5, CHLRE_02g146700v5, CHLRE_01g000150v5, CHLRE_01g010500v5, CHLRE_01g014800v5, CHLRE_01g039000v5, TIM22C, A8HPF4_CHLRE, TIM22A, TIM9, TIM17, A8I528_CHLRE, PHB1, TOM40, ERV2, FTSH1, ZIP6, CDPK1, PAM18, PHB2, FTSH2, MGE1, A8JGI1_CHLRE, TIM10, ORF2971
Protein targeting to mitochondrion, and Zinc influx into cells by the SLC39 gene family: CHLRE_16g650800v5, TIM44, CHLRE_14g616600v5, CGE2, CHLRE_14g633000v5, CHLRE_13g575750v5, CHLRE_12g505950v5, CHLRE_10g434150v5, CHLRE_10g434250v5, CHLRE_10g447225v5, OEP80, TIM21, PAM16, CHLRE_08g375200v5, CHLRE_07g355100v5, CHLRE_07g355150v5, CHLRE_06g308900v5, CHLRE_03g169050v5, CHLRE_03g177850v5, CHLRE_03g177900v5, CHLRE_02g146700v5, CHLRE_01g000150v5, CHLRE_01g010500v5, CHLRE_01g014800v5, CHLRE_01g039000v5, TIM22C, A8HPF4_CHLRE, TIM22A, TIM9, TIM17, A8I528_CHLRE, TOM40, ERV2, ZIP6, PAM18, MGE1, TIM10
TIM23 mitochondrial import inner membrane translocase complex, and Tim10-like: CHLRE_16g650800v5, TIM44, CGE2, CHLRE_14g633000v5, CHLRE_13g575750v5, CHLRE_12g505950v5, CHLRE_10g434150v5, CHLRE_10g434250v5, CHLRE_10g447225v5, TIM21, PAM16, CHLRE_02g146700v5, CHLRE_01g010500v5, CHLRE_01g014800v5, CHLRE_01g039000v5, TIM22C, TIM22A, TIM9, TIM17, ERV2, PAM18, MGE1, TIM10
TIM23 mitochondrial import inner membrane translocase complex, and Tim10-like: CHLRE_16g650800v5, TIM44, CGE2, CHLRE_12g505950v5, CHLRE_10g434150v5, CHLRE_10g434250v5, CHLRE_10g447225v5, TIM21, PAM16, CHLRE_01g010500v5, TIM22C, TIM22A, TIM9, TIM17, PAM18, MGE1, TIM10
TIM23 mitochondrial import inner membrane translocase complex: TIM44, CHLRE_12g505950v5, CHLRE_10g434250v5, TIM21, PAM16, TIM17, PAM18
Tim10-like, and Mitochondrion targeting sequence binding: CHLRE_16g650800v5, CHLRE_10g447225v5, TIM22A, TIM9, TIM10
Outer mitochondrial membrane protein complex, and Eukaryotic porin: CHLRE_14g616600v5, OEP80, CHLRE_08g375200v5, CHLRE_06g308900v5, CHLRE_03g169050v5, CHLRE_03g177850v5, CHLRE_03g177900v5, A8HPF4_CHLRE, A8I528_CHLRE, TOM40
Outer mitochondrial membrane protein complex, and Eukaryotic porin: OEP80, CHLRE_06g308900v5, CHLRE_03g177900v5, A8I528_CHLRE, TOM40
Mitochondrial calcium ion transport, and Peptidase M50: CHLRE_19g750847v5, CHLRE_17g729200v5, RSEP1, FAP173, CHLRE_14g625625v5, CHLRE_13g568400v5, CHLRE_12g552001v5, CHLRE_12g548900v5, CHLRE_11g468250v5, CHLRE_10g420550v5, CHLRE_09g393950v5, CHLRE_07g352350v5, CHLRE_06g267750v5, RBL7, CHLRE_03g201100v5, CHLRE_02g078966v5, PHB1, FTSH1, CDPK1, PHB2, FTSH2, A8JGI1_CHLRE, ORF2971
Mitochondrial calcium ion transport: CHLRE_19g750847v5, CHLRE_17g729200v5, FAP173, CHLRE_14g625625v5, CHLRE_13g568400v5, CHLRE_12g552001v5, CHLRE_12g548900v5, CHLRE_10g420550v5, CHLRE_09g393950v5, CHLRE_07g352350v5, CHLRE_03g201100v5, CHLRE_02g078966v5, PHB1, FTSH1, PHB2, A8JGI1_CHLRE, ORF2971
Mitochondrial calcium ion transport: CHLRE_19g750847v5, CHLRE_17g729200v5, FAP173, CHLRE_13g568400v5, CHLRE_12g548900v5, CHLRE_10g420550v5, CHLRE_03g201100v5, PHB1, FTSH1, PHB2, A8JGI1_CHLRE, ORF2971
Prohibitin homologues, and Uniplex complex: CHLRE_17g729200v5, FAP173, CHLRE_12g548900v5, PHB1, FTSH1, PHB2, A8JGI1_CHLRE
S-adenosyl-L-methionine transport, and Alpha-ketoglutarate transport: MITC14, MITC3, CHLRE_06g286050v5, MSCP1, CHLRE_01g007450v5, MPC1b|MPC1a
Mixed, incl. Gamma-tubulin complex, and Pentatricopeptide repeat: CHLRE_17g703176v5, CHLRE_16g650050v5, CHLRE_16g670500v5, CHLRE_16g669450v5, CHLRE_14g610000v5, CHLRE_13g565150v5, CHLRE_13g568750v5, PUS2, CHLRE_13g603650v5, MSD4, PPR4, CHLRE_12g507150v5, TUH, CHLRE_12g525500v5, CHLRE_12g554528v5, GCP3, CHLRE_10g430900v5, CHLRE_10g438450v5, CHLRE_10g438350v5, CHLRE_10g438250v5, CHLRE_10g438300v5, CHLRE_10g438400v5, MER, CHLRE_10g447100v5, CHLRE_09g402997v5, CHLRE_09g405150v5, CHLRE_09g402960v5, CHLRE_08g361500v5, CHLRE_08g375250v5, CHLRE_07g345200v5, CHLRE_06g249500v5, CHLRE_06g249350v5, CHLRE_06g252150v5, CPLD7, CHLRE_06g301650v5, CHLRE_05g237600v5, CHLRE_05g237526v5, CHLRE_03g163850v5, CHLRE_03g187350v5, CHLRE_03g199750v5, CHLRE_02g073450v5, CHLRE_02g104100v5, CHLRE_02g105150v5, NIP1, CHLRE_02g143151v5, CHLRE_01g008000v5, GCP4, CHLRE_01g026200v5, CHLRE_01g025950v5, CHLRE_01g050500v5, CHLRE_01g068012v5, A8HMS3_CHLRE, A8HN88_CHLRE, FSD1, TUG, A8IT66_CHLRE, A8IW03_CHLRE, A8J8T6_CHLRE
Mixed, incl. Gamma-tubulin complex, and Pentatricopeptide repeat: CHLRE_17g703176v5, CHLRE_16g650050v5, CHLRE_14g610000v5, CHLRE_13g565150v5, CHLRE_13g568750v5, PUS2, CHLRE_13g603650v5, MSD4, PPR4, TUH, CHLRE_12g525500v5, CHLRE_12g554528v5, GCP3, CHLRE_10g430900v5, CHLRE_10g438450v5, CHLRE_10g438350v5, CHLRE_10g438250v5, CHLRE_10g438300v5, CHLRE_10g438400v5, MER, CHLRE_10g447100v5, CHLRE_09g402997v5, CHLRE_09g405150v5, CHLRE_09g402960v5, CHLRE_08g361500v5, CHLRE_08g375250v5, CHLRE_06g249500v5, CHLRE_06g249350v5, CHLRE_06g252150v5, CHLRE_06g301650v5, CHLRE_05g237600v5, CHLRE_05g237526v5, CHLRE_03g163850v5, CHLRE_03g187350v5, CHLRE_03g199750v5, CHLRE_02g073450v5, CHLRE_02g104100v5, CHLRE_02g105150v5, NIP1, CHLRE_02g143151v5, CHLRE_01g008000v5, GCP4, CHLRE_01g026200v5, CHLRE_01g025950v5, CHLRE_01g050500v5, CHLRE_01g068012v5, A8HMS3_CHLRE, A8HN88_CHLRE, FSD1, TUG, A8IT66_CHLRE, A8IW03_CHLRE, A8J8T6_CHLRE
Mixed, incl. Gamma-tubulin complex, and Pentatricopeptide repeat: CHLRE_14g610000v5, CHLRE_13g565150v5, CHLRE_13g603650v5, PPR4, TUH, CHLRE_12g525500v5, CHLRE_12g554528v5, GCP3, CHLRE_10g430900v5, CHLRE_10g438450v5, CHLRE_10g438350v5, CHLRE_10g438250v5, CHLRE_10g438300v5, CHLRE_10g438400v5, CHLRE_06g249500v5, CHLRE_06g249350v5, CHLRE_06g301650v5, CHLRE_03g163850v5, CHLRE_03g187350v5, CHLRE_02g104100v5, CHLRE_02g105150v5, CHLRE_02g143151v5, GCP4, CHLRE_01g026200v5, CHLRE_01g025950v5, CHLRE_01g050500v5, CHLRE_01g068012v5, A8HMS3_CHLRE, A8HN88_CHLRE, TUG, A8IW03_CHLRE
Gamma-tubulin complex, and Pentatricopeptide repeat: CHLRE_14g610000v5, CHLRE_13g565150v5, CHLRE_13g603650v5, PPR4, TUH, CHLRE_12g525500v5, CHLRE_12g554528v5, GCP3, CHLRE_10g430900v5, CHLRE_10g438450v5, CHLRE_10g438350v5, CHLRE_10g438250v5, CHLRE_10g438300v5, CHLRE_10g438400v5, CHLRE_03g187350v5, CHLRE_02g104100v5, CHLRE_02g143151v5, GCP4, CHLRE_01g026200v5, CHLRE_01g025950v5, CHLRE_01g050500v5, CHLRE_01g068012v5, A8HMS3_CHLRE, A8HN88_CHLRE, TUG, A8IW03_CHLRE
Mixed, incl. Spindle microtubule, and Ethylene-responsive transcription factor: CHLRE_17g735550v5, CHLRE_17g741350v5, CHLRE_16g658600v5, CGLD5B, CHLRE_16g684450v5, CHLRE_16g672500v5, CHLRE_16g674065v5, CHLRE_16g674403v5, CHLRE_16g686734v5, CHLRE_13g566750v5, CHLRE_13g568450v5, CHLRE_13g576100v5, CHLRE_12g512750v5, CHLRE_11g479550v5, CHLRE_10g434500v5, FAP148, CHLRE_10g463550v5, CHLRE_10g463500v5, CHLRE_10g465650v5, CHLRE_09g403650v5, CHLRE_09g403250v5, CHLRE_08g364400v5, CHLRE_08g383702v5, CHLRE_07g319340v5, CHLRE_07g325350v5, CHLRE_07g341700v5, CGLD5A, CHLRE_06g278230v5, CHLRE_06g278265v5, CHLRE_06g281200v5, CHLRE_06g305251v5, CHLRE_04g212401v5, CHLRE_04g223750v5, CHLRE_04g228208v5, CHLRE_04g228850v5, CHLRE_04g228300v5, CHLRE_03g202000v5, CHLRE_02g087200v5, CHLRE_02g098300v5, CHLRE_02g112500v5, CHLRE_02g116100v5, CHLRE_02g119150v5, CHLRE_02g141800v5, CHLRE_01g008450v5, CHLRE_01g044850v5, A8HP34_CHLRE, A8HQR3_CHLRE, CYC, A8JIF2_CHLRE, NUO21, iar1
Mixed, incl. Gamma-tubulin complex, and PPR repeat: CHLRE_14g610000v5, CHLRE_13g565150v5, TUH, CHLRE_12g525500v5, GCP3, CHLRE_10g430900v5, CHLRE_10g438450v5, CHLRE_10g438350v5, CHLRE_10g438250v5, CHLRE_10g438300v5, CHLRE_10g438400v5, CHLRE_03g187350v5, CHLRE_02g104100v5, CHLRE_02g143151v5, GCP4, CHLRE_01g025950v5, A8HMS3_CHLRE, A8HN88_CHLRE, TUG, A8IW03_CHLRE
Gamma-tubulin complex, and Kinetochore microtubule: CHLRE_14g610000v5, CHLRE_13g565150v5, TUH, CHLRE_12g525500v5, GCP3, CHLRE_10g430900v5, CHLRE_10g438350v5, CHLRE_10g438400v5, CHLRE_03g187350v5, CHLRE_02g104100v5, CHLRE_02g143151v5, GCP4, A8HMS3_CHLRE, A8HN88_CHLRE, TUG
Gamma-tubulin complex: CHLRE_14g610000v5, CHLRE_13g565150v5, TUH, CHLRE_12g525500v5, GCP3, CHLRE_10g430900v5, CHLRE_03g187350v5, CHLRE_02g143151v5, GCP4, TUG
Gamma-tubulin complex component protein: CHLRE_12g525500v5, GCP3, CHLRE_10g430900v5, GCP4, TUG
